Pseudomonas fluorescens SBW25: enzymatic reactions outside pathways, EC 5.1

Source: PFLU216595Cyc

Reactions:
- an N-acyl-D-glucosamine <=> an N-acyl-D-mannosamine (EC 5.1.3.8; N-ACYLGLUCOSAMINE-2-EPIMERASE-RXN)
   enzyme: N-acylglucosamine 2-epimerase, encoded by PFLU_RS02760
- α-D-mannopyranose 6-phosphate <=> β-D-mannopyranose 6-phosphate (EC 5.1.3; RXN-14815; spontaneous)
   enzyme: D-hexose-6-phosphate mutarotase, encoded by PFLU_RS23735, PFLU_RS29785
- (S)-mandelate <=> (R)-mandelate (EC 5.1.2.2; MANDELATE-RACEMASE-RXN)
   enzyme: mandelate racemase, encoded by PFLU_RS11185
- (5R)-5-benzyl-hydantoin <=> (5S)-5-benzyl-hydantoin (EC 5.1.99.5; RXN-9387)
   enzyme: Asp/Glu/hydantoin racemase, encoded by PFLU_RS24295, PFLU_RS22750
- L-ribulose 5-phosphate <=> L-xylulose 5-phosphate (EC 5.1.3.22; LXULRU5P-RXN)
   enzyme: hexulose-6-phosphate isomerase, encoded by PFLU_RS12430
- α-D-glucose 6-phosphate <=> β-D-glucose 6-phosphate (EC 5.1.3.15; GLUCOSE-6-PHOSPHATE-1-EPIMERASE-RXN; spontaneous)
   enzyme: D-hexose-6-phosphate mutarotase, encoded by PFLU_RS23735, PFLU_RS29785
- a D-5-monosubstituted hydantoin <=> an L-5-monosubstituted hydantoin (EC 5.1.99.5; RXN-9781)
   enzyme: Asp/Glu/hydantoin racemase, encoded by PFLU_RS22750, PFLU_RS24295
- L-alanine <=> D-alanine (EC 5.1.1.1; ALARACECAT-RXN)
   enzyme: alanine racemase, encoded by PFLU_RS19810, alr (PFLU_RS29370)
- α-D-galactose 6-phosphate <=> β-D-galactose 6-phosphate (EC 5.1.3; RXN-14816; spontaneous)
   enzyme: D-hexose-6-phosphate mutarotase, encoded by PFLU_RS23735, PFLU_RS29785
- (S)-4-hydroxymandelate <=> (R)-4-hydroxymandelate (EC 5.1.2.2; HYDROXY-MANDELATE-RACEMASE-RXN)
   enzyme: mandelate racemase, encoded by PFLU_RS11185
- (S)-3-hydroxybutanoyl-CoA <=> (3R)-3-hydroxybutanoyl-CoA (EC 5.1.2.3; 5.1.2.3-RXN)
   enzyme: fatty acid oxidation complex subunit alpha FadB, encoded by PFLU_RS07650
- trans-4-hydroxy-L-proline <=> cis-4-hydroxy-D-proline (EC 5.1.1.8; 4-HYDROXYPROLINE-EPIMERASE-RXN)
   enzyme: hydroxyproline-2-epimerase, encoded by PFLU_RS16200
- α-D-glucopyranose <=> β-D-glucopyranose (EC 5.1.3.3; ALDOSE-1-EPIMERASE-RXN; spontaneous)
   enzyme: galactose-1-epimerase, encoded by PFLU_RS11665
   enzyme: aldose 1-epimerase, encoded by PFLU_RS19310
- L-aspartate => D-aspartate (EC 5.1.1.13; ASPARTATE-RACEMASE-RXN)
   enzyme: aspartate racemase, encoded by PFLU_RS14675
- N-acetyl-β-D-mannosamine <=> N-acetyl-β-D-glucosamine (EC 5.1.3.8; R381-RXN)
   enzyme: N-acylglucosamine 2-epimerase, encoded by PFLU_RS02760
- N-acetyl-D-mannosamine <=> N-acetyl-D-glucosamine (EC 5.1.3.8; RXN-16006)
   enzyme: N-acylglucosamine 2-epimerase, encoded by PFLU_RS02760
